Organism: Homo sapiens
Evidence: text mining, prediction, high-throughput screens or automatic expansion of pathway diagrams; not curated as such by hand

Text-mined or predicted regulation:
- Transcription factors without a cited paper, each regulates transcription of [this gene product]: CEBPA, CTCF, FOXA1, GATA2, RUNX1, SOX2, SPI1, TFAP2C [PAZAR, DoRothEA confidence D]; JUND, MYC [ENCODE-proximal]

Target: ANAPC10
Identifier: Q9UM13
Protein name: Anaphase-promoting complex subunit 10